Base excision repair - Candidatus Phytoplasma mali
KEGG pathway pml03410
Organism: Candidatus Phytoplasma mali (Prokaryotes > Bacteria > Mycoplasmatota > Phytoplasma)
Genes are placed on KEGG's reference pathway by orthology. The organism may not use every step.
Only part of this genome's gene assignments is listed here.
Class: Genetic Information Processing > Replication and repair

Genes
* nfo (ATP_00027): Endonuclease IV [K01151; EC 3.1.21.2]
* nfo (ATP_00471): Endonuclease IV [K01151; EC 3.1.21.2]
* lig (ATP_00275): NAD-dependent DNA ligase [K01972; EC 6.5.1.2]
* ung (ATP_00230): Uracil-DNA glycosylase [K03648; EC 3.2.2.27]
* mutM (ATP_00071): Formamidopyrimidine-DNA glycosylase [K10563; EC 3.2.2.23, 4.2.99.18]
